# Cysteine and methionine metabolism - Cellulosimicrobium cellulans
KEGG pathway cceu00270
Organism: Cellulosimicrobium cellulans (Prokaryotes > Bacteria > Actinomycetota > Cellulosimicrobium)
Derived from the reference map by orthology, which does not show that the pathway is active here.
Class: Metabolism > Amino acid metabolism

Methionine biosynthesis, aspartate => homoserine => methionine (module M00017, complete in this genome):
1. L-Aspartate => 4-Phospho-L-aspartate. ATP + L-Aspartate <=> ADP + 4-Phospho-L-aspartate (R00480, EC 2.7.2.4). Catalysed by aspartate kinase: CBR64_04705.
2. 4-Phospho-L-aspartate => L-Aspartate 4-semialdehyde. L-Aspartate 4-semialdehyde + Orthophosphate + NADP+ <=> 4-Phospho-L-aspartate + NADPH + H+ (R02291, EC 1.2.1.11). Catalysed by aspartate-semialdehyde dehydrogenase: CBR64_04700.
3. L-Aspartate 4-semialdehyde <=> L-Homoserine. L-Homoserine + NAD+ <=> L-Aspartate 4-semialdehyde + NADH + H+ (R01773, EC 1.1.1.3). Catalysed by homoserine dehydrogenase: CBR64_02005. Alternatively: L-Homoserine + NADP+ <=> L-Aspartate 4-semialdehyde + NADPH + H+ (R01775, EC 1.1.1.3). Catalysed by homoserine dehydrogenase: CBR64_02005.
4. L-Homoserine <=> O-Succinyl-L-homoserine. Succinyl-CoA + L-Homoserine <=> CoA + O-Succinyl-L-homoserine (R01777, EC 2.3.1.46). Catalysed by homoserine O-acetyltransferase/O-succinyltransferase: CBR64_04170.
5. O-Succinyl-L-homoserine => L-Cystathionine. O-Succinyl-L-homoserine + L-Cysteine <=> L-Cystathionine + Succinate (R03260, EC 2.5.1.48). Catalysed by cystathionine gamma-synthase: CBR64_00935, CBR64_02805.
6. From the product of step 3: L-Homoserine => O-Phospho-L-homoserine. ATP + L-Homoserine <=> ADP + O-Phospho-L-homoserine (R01771, EC 2.7.1.39). Catalysed by homoserine kinase: CBR64_01995.
7. O-Phospho-L-homoserine => L-Cystathionine. Reaction R13363. No gene is listed for this step.
8. L-Cystathionine => L-Homocysteine. L-Cystathionine + H2O <=> L-Homocysteine + Ammonia + Pyruvate (R01286, EC 4.4.1.13). Catalysed by cysteine-S-conjugate beta-lyase: CBR64_09160.
9. L-Homocysteine => L-Methionine. 5-Methyltetrahydrofolate + L-Homocysteine <=> Tetrahydrofolate + L-Methionine (R00946, EC 2.1.1.13). Catalysed by 5-methyltetrahydrofolate--homocysteine methyltransferase: CBR64_20040. Alternatively: 5-Methyltetrahydropteroyltri-L-glutamate + L-Homocysteine <=> Tetrahydropteroyltri-L-glutamate + L-Methionine (R04405, EC 2.1.1.14). Catalysed by 5-methyltetrahydropteroyltriglutamate--homocysteine methyltransferase: CBR64_07075.

Methionine degradation (module M00035, complete in this genome):
1. L-Methionine => S-Adenosyl-L-methionine. Orthophosphate + Diphosphate + S-Adenosyl-L-methionine <=> ATP + L-Methionine + H2O (R00177, EC 2.5.1.6). Catalysed by S-adenosylmethionine synthetase: CBR64_18275.
2. S-Adenosyl-L-methionine => S-Adenosyl-L-homocysteine. S-Adenosyl-L-methionine + DNA cytosine <=> S-Adenosyl-L-homocysteine + 5-Methylcytosine in DNA (R04858, EC 2.1.1.37). Catalysed by DNA (cytosine-5)-methyltransferase 1: CBR64_07795.
3. S-Adenosyl-L-homocysteine => L-Homocysteine. S-Adenosyl-L-homocysteine + H2O <=> Adenosine + L-Homocysteine (R00192, EC 3.13.2.1). Catalysed by adenosylhomocysteinase: CBR64_02265.
4. L-Serine + L-Homocysteine => L-Cystathionine. L-Serine + L-Homocysteine <=> L-Cystathionine + H2O (R01290, EC 4.2.1.22). Catalysed by cystathionine beta-synthase: CBR64_11265, CBR64_02900.

Cysteine biosynthesis, serine => cysteine (module M00021, complete in this genome):
1. L-Serine <=> O-Acetyl-L-serine. L-Serine + Acetyl-CoA <=> O-Acetyl-L-serine + CoA (R00586, EC 2.3.1.30). Catalysed by serine O-acetyltransferase: CBR64_16040.
2. O-Acetyl-L-serine + Hydrogen sulfide => L-Cysteine. O-Acetyl-L-serine + Hydrogen sulfide <=> L-Cysteine + Acetate (R00897, EC 2.5.1.47). Catalysed by cysteine synthase: CBR64_16045.

Further reactions:
* S-Adenosyl-L-methionine => S-Adenosylmethioninamine. S-Adenosyl-L-methionine + H+ <=> S-Adenosylmethioninamine + CO2 (R00178, EC 4.1.1.50). Catalysed by S-adenosylmethionine decarboxylase: CBR64_09080.
* S-Adenosylmethioninamine => 5'-Methylthioadenosine. S-Adenosylmethioninamine + Putrescine <=> 5'-Methylthioadenosine + Spermidine (R01920, EC 2.5.1.16). Catalysed by spermidine synthase: CBR64_09095.
* 5'-Methylthioadenosine => S-Methyl-5-thio-D-ribose 1-phosphate. 5'-Methylthioadenosine + Orthophosphate <=> Adenine + S-Methyl-5-thio-D-ribose 1-phosphate (R01402, EC 2.4.2.28). Catalysed by purine-nucleoside/S-methyl-5'-thioadenosine phosphorylase / adenosine deaminase: CBR64_16915.
* Methanethiol => L-Methionine. O-Acetyl-L-homoserine + Methanethiol <=> L-Methionine + Acetate (R00651, EC 2.5.1.49). Catalysed by O-acetylhomoserine (thiol)-lyase: CBR64_04165, CBR64_15710.
* L-Homoserine => O-Acetyl-L-homoserine. Acetyl-CoA + L-Homoserine <=> CoA + O-Acetyl-L-homoserine (R01776, EC 2.3.1.31). Catalysed by homoserine O-acetyltransferase/O-succinyltransferase: CBR64_04170.
* O-Acetyl-L-homoserine => L-Homocysteine. O-Acetyl-L-homoserine + Hydrogen sulfide <=> L-Homocysteine + Acetate (R01287, EC 2.5.1.49). Catalysed by O-acetylhomoserine (thiol)-lyase: CBR64_04165, CBR64_15710.
* O-Acetyl-L-homoserine => L-Homocysteine. O-Acetyl-L-homoserine + Thiosulfate + Thioredoxin + H+ <=> L-Homocysteine + Sulfite + Thioredoxin disulfide + Acetate (R02026). Catalysed by cystathionine gamma-synthase: CBR64_00935, CBR64_02805; O-acetylhomoserine (thiol)-lyase: CBR64_04165, CBR64_15710.
* O-Acetyl-L-homoserine => L-Cystathionine. O-Acetyl-L-homoserine + L-Cysteine <=> L-Cystathionine + Acetate (R03217, EC 2.5.1.48). Catalysed by cystathionine gamma-synthase: CBR64_00935, CBR64_02805.
* O-Succinyl-L-homoserine => 2-Oxobutanoate. O-Succinyl-L-homoserine + H2O <=> 2-Oxobutanoate + Succinate + Ammonia (R00999, EC 2.5.1.48). Catalysed by cystathionine gamma-synthase: CBR64_00935, CBR64_02805.
* 2-Oxobutanoate <=> (S)-2-Aminobutanoate. (S)-2-Aminobutanoate + 2-Oxoglutarate <=> 2-Oxobutanoate + L-Glutamate (R10991, EC 2.6.1.42). Catalysed by branched-chain amino acid aminotransferase: CBR64_01230, CBR64_17745.
* O-Succinyl-L-homoserine => L-Homocysteine. O-Succinyl-L-homoserine + Hydrogen sulfide <=> L-Homocysteine + Succinate (R01288, EC 2.5.1.48, 2.5.1.-). Catalysed by cystathionine gamma-synthase: CBR64_00935, CBR64_02805; O-succinylhomoserine sulfhydrylase: CBR64_10995.
* L-Cysteine <=> Pyruvate. L-Cysteine + H2O <=> Hydrogen sulfide + Pyruvate + Ammonia (R00782, EC 4.4.1.13). Catalysed by cysteine-S-conjugate beta-lyase: CBR64_09160.
* Mercaptopyruvate => 3-Mercaptolactate. 3-Mercaptolactate + NAD+ <=> Mercaptopyruvate + NADH + H+ (R03104, EC 1.1.1.27). Catalysed by L-lactate dehydrogenase: CBR64_16750, CBR64_05050.
* Mercaptopyruvate => Pyruvate. Mercaptopyruvate + Thioredoxin <=> Hydrogen sulfide + Pyruvate + Thioredoxin disulfide (R03105, EC 2.8.1.2). Catalysed by thiosulfate/3-mercaptopyruvate sulfurtransferase: CBR64_13755, CBR64_14655.
* L-Cystine => Thiocysteine. L-Cystine + H2O <=> Pyruvate + Ammonia + Thiocysteine (R02408, EC 4.4.1.13). Catalysed by cysteine-S-conjugate beta-lyase: CBR64_09160.
* O-Phospho-L-serine <=> 3-Phosphonooxypyruvate. O-Phospho-L-serine + 2-Oxoglutarate <=> 3-Phosphonooxypyruvate + L-Glutamate (R04173, EC 2.6.1.52). Catalysed by phosphoserine aminotransferase: CBR64_03645.
* 3-Phosphonooxypyruvate <=> 3-Phospho-D-glycerate. 3-Phospho-D-glycerate + NAD+ <=> 3-Phosphonooxypyruvate + NADH + H+ (R01513, EC 1.1.1.95). Catalysed by D-3-phosphoglycerate dehydrogenase / 2-oxoglutarate reductase: CBR64_12635, CBR64_16785.
* O-Phospho-L-serine => L-Cysteine. O-Phospho-L-serine + Hydrogen sulfide <=> L-Cysteine + Orthophosphate (R07274, EC 2.5.1.47). Catalysed by cysteine synthase: CBR64_16045.
* (2R)-3-Sulfolactate <=> 3-Sulfopyruvate. (2R)-3-Sulfolactate + NAD+ <=> 3-Sulfopyruvate + NADH + H+ (R07136, EC 1.1.1.37). Catalysed by malate dehydrogenase: CBR64_14175, CBR64_08070.
* (2R)-3-Sulfolactate <=> 3-Sulfopyruvate. (2R)-3-Sulfolactate + NADP+ <=> 3-Sulfopyruvate + NADPH + H+ (R07137, EC 1.1.1.338). Catalysed by (2R)-3-sulfolactate dehydrogenase (NADP+): CBR64_19660.

Modules complete in this genome:
* Cysteine biosynthesis, serine => cysteine (M00021)
* Methionine degradation (M00035)
* Methionine biosynthesis, aspartate => homoserine => methionine (M00017)
